Phosphatidylglycerol biosynthesis in Myiagra hebetior

Class: Phospholipid metabolism. Proteins placed by automatic annotation (unreviewed entries).

Sub-pathway: phosphatidylglycerol from CDP-diacylglycerol
Step 1 of 2: CDP-diacylglycerol--glycerol-3-phosphate 1-phosphatidyltransferase (EC 2.7.8.5). Genes: Pgs1 (MYIHEB_R03160, A0A7K9IFN6)
  a CDP-1,2-diacyl-sn-glycerol + sn-glycerol 3-phosphate = a 1,2-diacyl-sn-glycero-3-phospho-(1'-sn-glycero-3'-phosphate) + CMP + H(+) [RHEA:12593]
